# Citrate cycle (TCA cycle) - Neotabrizicola shimadae
KEGG pathway nsm00020
Organism: Neotabrizicola shimadae (Prokaryotes > Bacteria > Alphaproteobacteria > Neotabrizicola)
The steps and any description are KEGG's general ones. This genome's genes are matched to them by orthology.
Class: Metabolism > Carbohydrate metabolism

The citrate cycle (TCA cycle, Krebs cycle) is an important aerobic pathway for the final steps of the oxidation of carbohydrates and fatty acids. The cycle starts with acetyl-CoA, the activated form of acetate, derived from glycolysis and pyruvate oxidation for carbohydrates and from beta oxidation of fatty acids. The two-carbon acetyl group in acetyl-CoA is transferred to the four-carbon compound of oxaloacetate to form the six-carbon compound of citrate. In a series of reactions two carbons in citrate are oxidized to CO2 and the reaction pathway supplies NADH for use in the oxidative phosphorylation and other metabolic processes. The pathway also supplies important precursor metabolites including 2-oxoglutarate. At the end of the cycle the remaining four-carbon part is transformed back to oxaloacetate. According to the genome sequence data, many organisms seem to lack genes for the full cycle, but contain genes for specific segments.

Citrate cycle, first carbon oxidation, oxaloacetate => 2-oxoglutarate (module M00010, complete in this genome)
1) Oxaloacetate + Acetyl-CoA <=> Citrate. Citrate + CoA <=> Acetyl-CoA + H2O + Oxaloacetate (R00351, EC 2.3.3.1). Catalysed by citrate synthase: gltA (JO391_11455).
2) Citrate <=> Isocitrate. Citrate <=> cis-Aconitate + H2O (R01325, EC 4.2.1.3). Catalysed by aconitate hydratase A / 2-methylisocitrate dehydratase: acnA (JO391_07790). Then: Isocitrate <=> cis-Aconitate + H2O (R01900, EC 4.2.1.3). Catalysed by aconitate hydratase A / 2-methylisocitrate dehydratase: acnA. Alternatively: Citrate <=> Isocitrate (R01324, EC 4.2.1.3). Catalysed by aconitate hydratase A / 2-methylisocitrate dehydratase: acnA.
3) Isocitrate => 2-Oxoglutarate. Isocitrate + NADP+ <=> Oxalosuccinate + NADPH + H+ (R01899, EC 1.1.1.42). Catalysed by isocitrate dehydrogenase: JO391_05615. Then: Oxalosuccinate <=> 2-Oxoglutarate + CO2 (R00268, EC 1.1.1.42). Catalysed by isocitrate dehydrogenase: JO391_05615. Alternatively: Isocitrate + NADP+ <=> 2-Oxoglutarate + CO2 + NADPH + H+ (R00267, EC 1.1.1.42). Catalysed by isocitrate dehydrogenase: JO391_05615.

Pyruvate oxidation, pyruvate => acetyl-CoA (module M00307, complete in this genome)
1) Pyruvate + Thiamin diphosphate => 2-(alpha-Hydroxyethyl)thiamine diphosphate. Pyruvate + Thiamin diphosphate <=> 2-(alpha-Hydroxyethyl)thiamine diphosphate + CO2 (R00014, EC 1.2.4.1). Catalysed by pyruvate dehydrogenase E1 component subunit alpha: pdhA (JO391_05115); pyruvate dehydrogenase E1 component subunit beta: JO391_05110.
2) 2-(alpha-Hydroxyethyl)thiamine diphosphate + Enzyme N6-(lipoyl)lysine <=> [Dihydrolipoyllysine-residue acetyltransferase] S-acetyldihydrolipoyllysine + Thiamin diphosphate (R03270, EC 1.2.4.1). Catalysed by pyruvate dehydrogenase E1 component subunit alpha: pdhA; pyruvate dehydrogenase E1 component subunit beta: JO391_05110.
3) [Dihydrolipoyllysine-residue acetyltransferase] S-acetyldihydrolipoyllysine <=> Acetyl-CoA + Enzyme N6-(dihydrolipoyl)lysine. Acetyl-CoA + Enzyme N6-(dihydrolipoyl)lysine <=> CoA + [Dihydrolipoyllysine-residue acetyltransferase] S-acetyldihydrolipoyllysine (R02569, EC 2.3.1.12). Catalysed by pyruvate dehydrogenase E2 component (dihydrolipoyllysine-residue acetyltransferase): JO391_05105.
- Alternative to steps 1-3: Pyruvate => Acetyl-CoA. Pyruvate + CoA + NAD+ <=> Acetyl-CoA + CO2 + NADH + H+ (R00209, EC 1.2.1.104). Catalysed by pyruvate dehydrogenase E1 component subunit alpha: pdhA; pyruvate dehydrogenase E1 component subunit beta: JO391_05110; dihydrolipoyl dehydrogenase: lpdA (JO391_19885), lpdA (JO391_07820); pyruvate dehydrogenase E2 component (dihydrolipoyllysine-residue acetyltransferase): JO391_05105.
4) Enzyme N6-(dihydrolipoyl)lysine <=> Enzyme N6-(lipoyl)lysine. Enzyme N6-(dihydrolipoyl)lysine + NAD+ <=> Enzyme N6-(lipoyl)lysine + NADH + H+ (R07618, EC 1.8.1.4). Catalysed by dihydrolipoyl dehydrogenase: lpdA.

Citrate cycle (TCA cycle, Krebs cycle) (module M00009, partly present)
1) Acetyl-CoA + Oxaloacetate <=> Citrate. Reaction R00351 (gltA), as in step 1 of module M00010.
2) Citrate <=> Isocitrate. Reaction R01325 (acnA), as in step 2 of module M00010. Then: Reaction R01900 (acnA), as in step 2 of module M00010. Alternatively: Reaction R01324 (acnA), as in step 2 of module M00010.
3) Isocitrate => 2-Oxoglutarate. Reaction R01899 (JO391_05615), as in step 3 of module M00010. Then: Reaction R00268 (JO391_05615), as in step 3 of module M00010. Alternatively: Reaction R00267 (JO391_05615), as in step 3 of module M00010.
4) 2-Oxoglutarate + Enzyme N6-(lipoyl)lysine => [Dihydrolipoyllysine-residue succinyltransferase] S-succinyldihydrolipoyllysine. 2-Oxoglutarate + Thiamin diphosphate <=> 3-Carboxy-1-hydroxypropyl-ThPP + CO2 (R00621, EC 1.2.4.2). Catalysed by 2-oxoglutarate dehydrogenase E1 component: JO391_19910. Then: 3-Carboxy-1-hydroxypropyl-ThPP + Enzyme N6-(lipoyl)lysine <=> [Dihydrolipoyllysine-residue succinyltransferase] S-succinyldihydrolipoyllysine + Thiamin diphosphate (R03316, EC 1.2.4.2). Catalysed by 2-oxoglutarate dehydrogenase E1 component: JO391_19910. Alternatively: 2-Oxoglutarate + Enzyme N6-(lipoyl)lysine <=> [Dihydrolipoyllysine-residue succinyltransferase] S-succinyldihydrolipoyllysine + CO2 (R01700, EC 1.2.4.2). Catalysed by 2-oxoglutarate dehydrogenase E1 component: JO391_19910.
5) [Dihydrolipoyllysine-residue succinyltransferase] S-succinyldihydrolipoyllysine <=> Succinyl-CoA + Enzyme N6-(dihydrolipoyl)lysine. Reaction R02570. No gene is listed for this step.
6) Enzyme N6-(dihydrolipoyl)lysine <=> Enzyme N6-(lipoyl)lysine. Reaction R07618 (lpdA), as in step 4 of module M00307.
7) Succinyl-CoA <=> Succinate. ATP + Succinate + CoA <=> ADP + Orthophosphate + Succinyl-CoA (R00405, EC 6.2.1.5). Catalysed by succinyl-CoA synthetase alpha subunit: sucD (JO391_19920); succinyl-CoA synthetase beta subunit: sucC (JO391_19925).
8) Succinate <=> Fumarate. Quinone + Succinate <=> Hydroquinone + Fumarate (R02164, EC 1.3.5.1). Catalysed by succinate dehydrogenase flavoprotein subunit: JO391_20000; succinate dehydrogenase iron-sulfur subunit: JO391_20010; succinate dehydrogenase cytochrome b subunit: sdhC (JO391_19990); succinate dehydrogenase membrane anchor subunit: JO391_19995.
9) Fumarate <=> (S)-Malate. (S)-Malate <=> Fumarate + H2O (R01082, EC 4.2.1.2). Catalysed by fumarate hydratase, class II: fumC (JO391_03575).
10) (S)-Malate <=> Oxaloacetate. (S)-Malate + NAD+ <=> Oxaloacetate + NADH + H+ (R00342, EC 1.1.1.37). Catalysed by malate dehydrogenase: mdh (JO391_19950).

Further reactions
- Oxaloacetate => Phosphoenolpyruvate. ATP + Oxaloacetate <=> ADP + Phosphoenolpyruvate + CO2 (R00341, EC 4.1.1.49). Catalysed by phosphoenolpyruvate carboxykinase (ATP): JO391_18635.
- Pyruvate => Oxaloacetate. ATP + Pyruvate + HCO3- <=> ADP + Orthophosphate + Oxaloacetate (R00344, EC 6.4.1.1). Catalysed by pyruvate carboxylase: JO391_02300.

Modules complete in this genome
- Citrate cycle, first carbon oxidation, oxaloacetate => 2-oxoglutarate (M00010)
- Gluconeogenesis, oxaloacetate => fructose-6P (M00003)
- Pyruvate oxidation, pyruvate => acetyl-CoA (M00307)
